Pentose phosphate pathway in Prochlorococcus marinus str. MIT 9211

Class: Carbohydrate degradation. Proteins placed by automatic annotation (unreviewed entries).

Sub-pathway: D-ribulose 5-phosphate from D-glucose 6-phosphate (oxidative stage)
Step 1 of 3: glucose-6-phosphate dehydrogenase (NADP(+)) (EC 1.1.1.49); glucose-6-phosphate dehydrogenase [NAD(P)(+)] (EC 1.1.1.363). Genes: zwf (P9211_11141, A9BB33)
  D-glucose 6-phosphate + NADP(+) = 6-phospho-D-glucono-1,5-lactone + NADPH + H(+) [RHEA:15841]
Step 2 of 3: 6-phosphogluconolactonase (EC 3.1.1.31). Genes: pgl (P9211_09911, A9BAR0)
  6-phospho-D-glucono-1,5-lactone + H2O = 6-phospho-D-gluconate + H(+) [RHEA:12556]
Step 3 of 3: phosphogluconate dehydrogenase (NADP(+)-dependent, decarboxylating) (EC 1.1.1.44). Genes: gnd (P9211_09921, A9BAR1)
  6-phospho-D-gluconate + NADP(+) = D-ribulose 5-phosphate + CO2 + NADPH [RHEA:10116]
